# amino acid metabolism > degradation > branched chain group > leucine

Organism: Chlamydomonas reinhardtii
Source: MapMan bin assignment (MapMan 3, JGI v5.5)

Genes assigned to this bin (4):
- CHLRE_12g485550v5 (hydroxymethylglutaryl-CoA lyase)
- CHLRE_06g278098v5 (uncharacterized protein)
- CHLRE_06g296400v5 (isovaleryl-CoA dehydrogenase)
- CHLRE_03g181200v5 (3-methylcrotonyl-CoA carboxylase)

Identifier: 13.2.4.4
Parent bin: amino acid metabolism > degradation > branched chain group
